Vitamin B6 metabolism - Clostridium pasteurianum DSM 525 = ATCC 6013
KEGG pathway cpae00750
Organism: Clostridium pasteurianum DSM 525 = ATCC 6013 (Prokaryotes > Bacteria > Clostridia > Clostridium)
The steps and any description are KEGG's general ones. This genome's genes are matched to them by orthology.
Class: Metabolism > Metabolism of cofactors and vitamins

Reactions
  D-Ribose 5-phosphate + D-Glyceraldehyde 3-phosphate + L-Glutamine => Pyridoxal phosphate. D-Ribose 5-phosphate + D-Glyceraldehyde 3-phosphate + L-Glutamine <=> Pyridoxal phosphate + L-Glutamate + 3 H2O + Orthophosphate (R10089, EC 4.3.3.6). Catalysed by pyridoxal 5'-phosphate synthase pdxS subunit: pdxS (CPAST_c17360); pyridoxal 5'-phosphate synthase pdxT subunit: pdxT (CPAST_c17370).
  O-Phospho-4-hydroxy-L-threonine => 4-Hydroxy-L-threonine. O-Phospho-4-hydroxy-L-threonine + H2O <=> 4-Hydroxy-L-threonine + Orthophosphate (R05086, EC 4.2.3.1). Catalysed by threonine synthase: thrC1 (CPAST_c14060), thrC2 (CPAST_c31220).

Modules complete in this genome
  Pyridoxal phosphate biosynthesis, R5P + glyceraldehyde-3P + glutamine => pyridoxal-P (M00916)
